cis-vaccenate biosynthesis

Organism: Amaranthus hypochondriacus
Source: AhypochondriacusCyc enzyme list, placed on PMN pathways by enzyme name (computationally predicted pathway/genome database)

Reaction steps:
1. a palmitoleoyl-[acp] + a malonyl-[acp] + H+ => an (11Z)-3-oxooctadec-11-enoyl-[acp] + CO2 + a soluble [acyl-carrier protein] (EC 2.3.1.179; 2.3.1.179-RXN)
   enzyme: 3-oxo-cis-vaccenoyl-[acp] synthase, encoded by AH014327, AH021095
2. an (11Z)-3-oxooctadec-11-enoyl-[acp] + NADPH + H+ => a (3R,11Z)-3-hydroxyoctadec-11-enoyl-[acp] + NADP+ (EC 1.1.1.100; RXN-9556)
   no enzyme is linked to this step in the database
3. a (3R,11Z)-3-hydroxyoctadec-11-enoyl-[acp] => a (2E,11Z)-octadeca-2,11-dienoyl-[acp] + H2O (EC 4.2.1.59; RXN-9557)
   no enzyme is linked to this step in the database
4. a (2E,11Z)-octadeca-2,11-dienoyl-[acp] + NADH + H+ => a cis-vaccenoyl-[acp] + NAD+ (EC 1.3.1.9; RXN-9558)
   no enzyme is linked to this step in the database
5. a cis-vaccenoyl-[acp] + H2O => cis-vaccenate + a soluble [acyl-carrier protein] + H+ (EC 3.1.2.14; RXN-9555; location: periplasm (sensu Gram-negative Bacteria), cytosol)
   no enzyme is linked to this step in the database

Genes (2): AH014327, AH021095

Identifier: PWY-5973
Synonyms: cis vaccenic acid acid biosynthesis
Pathway class: Unsaturated Fatty Acid Biosynthesis
Linked pathways: a palmitoleoyl-[acp] -> palmitoleate biosynthesis I (from (5Z)-dodec-5-enoate); a cis-vaccenoyl-[acp] -> CDP-diacylglycerol biosynthesis II
Evidence in the reference record: experimental

Summary (from the reference record of this pathway):
The only unsaturated fatty acids found in Escherichia coli, palmitoleate and cis-vaccenate, comprise about one-half the fatty acid content of the organism. The proportion of unsaturated fatty acids is known to increase in Escherichia coli with lower growth temperature, a phenomenon found in most organisms that provides a mechanism for adjusting the lipid phase transition of the membrane phospholipids to differing temperatures. β-ketoacyl-ACP synthase II is the only enzyme that can catalyze the conversion of palmitoleate to cis-vaccenate, and is believed to play a major role in the thermal regulation of fatty acid composition of the membrane phospholipids of Escherichia coli [PMID 6988423]. β-ketoacyl-ACP synthase II is one of three β-ketoacyl-ACP synthases (KAS) in Escherichia coli: β-ketoacyl-ACP synthase I, β-ketoacyl-ACP synthase II and β-ketoacyl-ACP synthase III, encoded by fabB, fabF and fabH, respectively. It has been shown that β-ketoacyl-ACP synthase II is more active at low temperatures (relative to the overall rate of fatty acid synthesis) than at high temperatures [PMID 7002930]. This relative increase results in the production of cis-vaccenate rather than palmitoleate. Furthermore, because the former (but not the later) can be incorporated into both positions of sn-glycerol 3-phosphate, the synthesis of diunsaturated phospholipids occurs and the thermotrophic phase transition of the membrane phospholipids is lowered [PMID 6988423]. Some plant species such as Asclepias syriaca and Dolichandra unguis-cati (Doxantha unguis-cati L.) produce relatively high levels of palmitoleate and cis-vaccenate in their seed oils. The plastidal synthesis of cis-vaccenate from palmitoleate via KASII is thought to be similar to that of the Escherichia coli pathway (in [PMID 20943853]). KAS II enzymes (EC 2.3.1.179) have been characterized in Brassica napus [PMID 11442062] and Spinacia oleracea [PMID 6756317], and a NADH-dependent enoyl-ACP reductase (EC 1.3.1.9) has been characterized in these and several other plant species [PMID 6756317, 1912503, 7075600, 7125663].
